Organism: Pseudooceanicola sediminis. Proteins placed by automatic annotation (unreviewed entries).

Sub-pathway: dTMP from thymine
Step 1 of 2: thymidine phosphorylase (EC 2.4.2.4); pyrimidine-nucleoside phosphorylase (EC 2.4.2.2). Genes: deoA (DL237_11125, A0A399J2B9)
  thymidine + phosphate = 2-deoxy-alpha-D-ribose 1-phosphate + thymine [RHEA:16037]

Pathway: dTMP biosynthesis via salvage pathway (pyrimidine metabolism) in Pseudooceanicola sediminis.
